Clusters of the STRING functional association network
Organism: Meyerozyma guilliermondii ATCC 6260

Regulation of ribosomal protein gene transcription by RNA polymerase II, and Telomere cap complex: PGUG_01267, PGUG_02111, PGUG_02203, PGUG_03552, PGUG_03988, PGUG_04087
Mixed, incl. SAGA complex, and Transcription export complex 2: PGUG_00054, PGUG_00293, PGUG_00732, PGUG_00763, PGUG_00908, PGUG_00919, PGUG_00956, PGUG_01113, PGUG_01753, PGUG_02197, PGUG_02198, SUS1, PGUG_02521, PGUG_02596, PGUG_02671, PGUG_02880, PGUG_02881, PGUG_02958, PGUG_03081, PGUG_03505, PGUG_03560, PGUG_03688, PGUG_04006, PGUG_04073, PGUG_04112, PGUG_04196, PGUG_04197, PGUG_04199, PGUG_04200, PGUG_04282, PGUG_04344, PGUG_04407, PGUG_04444, PGUG_04482, PGUG_04502, PGUG_04576, PGUG_04977, PGUG_05059, PGUG_05146, PGUG_05171, PGUG_05586, PGUG_05587, PGUG_05588, PGUG_05635, ASA1, PGUG_05776
Mixed, incl. SAGA complex, and Transcription export complex 2: PGUG_00054, PGUG_00732, PGUG_00908, PGUG_00919, PGUG_01753, PGUG_02197, PGUG_02198, SUS1, PGUG_02521, PGUG_02671, PGUG_02880, PGUG_02881, PGUG_02958, PGUG_03081, PGUG_03505, PGUG_03560, PGUG_04073, PGUG_04112, PGUG_04196, PGUG_04197, PGUG_04199, PGUG_04200, PGUG_04282, PGUG_04344, PGUG_04407, PGUG_04444, PGUG_04482, PGUG_04502, PGUG_04576, PGUG_04977, PGUG_05059, PGUG_05146, PGUG_05171, PGUG_05586, PGUG_05587, PGUG_05635, PGUG_05776
Mixed, incl. SAGA complex, and Bromo domain: PGUG_00054, PGUG_00908, PGUG_00919, PGUG_02197, PGUG_02198, PGUG_02521, PGUG_02671, PGUG_02880, PGUG_02881, PGUG_02958, PGUG_03505, PGUG_03560, PGUG_04073, PGUG_04112, PGUG_04196, PGUG_04197, PGUG_04199, PGUG_04200, PGUG_04282, PGUG_04407, PGUG_04482, PGUG_04502, PGUG_04576, PGUG_04977, PGUG_05059, PGUG_05146, PGUG_05171, PGUG_05586, PGUG_05587, PGUG_05635, PGUG_05776
SAGA complex, and Bromo domain: PGUG_00908, PGUG_00919, PGUG_02197, PGUG_02198, PGUG_02521, PGUG_02671, PGUG_02880, PGUG_02881, PGUG_02958, PGUG_03560, PGUG_04073, PGUG_04112, PGUG_04196, PGUG_04197, PGUG_04199, PGUG_04200, PGUG_04282, PGUG_04407, PGUG_04482, PGUG_04576, PGUG_05171, PGUG_05586, PGUG_05587, PGUG_05635, PGUG_05776
SAGA complex, and Bromo domain: PGUG_00919, PGUG_02197, PGUG_02198, PGUG_02671, PGUG_02880, PGUG_02881, PGUG_02958, PGUG_03560, PGUG_04073, PGUG_04196, PGUG_04197, PGUG_04199, PGUG_04200, PGUG_04282, PGUG_04407, PGUG_04482, PGUG_05586, PGUG_05587, PGUG_05635, PGUG_05776
SAGA complex: PGUG_00919, PGUG_02671, PGUG_02880, PGUG_02881, PGUG_02958, PGUG_03560, PGUG_04073, PGUG_04196, PGUG_04197, PGUG_04199, PGUG_04200, PGUG_04282, PGUG_04407, PGUG_04482, PGUG_05776
SAGA complex: PGUG_02671, PGUG_02880, PGUG_02881, PGUG_02958, PGUG_03560, PGUG_04073, PGUG_04282, PGUG_04407, PGUG_04482, PGUG_05776
ADA complex, and Zinc finger, ZZ-type: PGUG_02671, PGUG_02958, PGUG_04282, PGUG_04407, PGUG_04482
Transcription export complex 2, and SAC3/GANP family: PGUG_00732, PGUG_01753, SUS1, PGUG_03081, PGUG_04344, PGUG_04444
ASTRA complex, and R2TP complex: PGUG_00763, PGUG_00956, PGUG_01113, PGUG_02596, ASA1
MAPK signaling pathway - yeast: PGUG_00265, PGUG_00486, PGUG_00500, PGUG_00656, PGUG_00992, PGUG_01054, PGUG_01253, PGUG_01283, PGUG_01556, PGUG_01558, PGUG_01567, PGUG_01691, PGUG_01971, PGUG_02011, PGUG_02571, PGUG_02626, PGUG_02967, PGUG_03258, PGUG_03489, PGUG_03686, PGUG_03755, PGUG_03774, PGUG_03840, PGUG_03852, PGUG_03900, PGUG_04163, PGUG_04334, PGUG_04529, PGUG_04717, PGUG_05033, PGUG_05117, PGUG_05352, PGUG_05409, SHO1, PGUG_05889
Mixed, incl. MAPK cascade, and Osmosensory signaling pathway: PGUG_00486, PGUG_00656, PGUG_00992, PGUG_01054, PGUG_01253, PGUG_01283, PGUG_01691, PGUG_02571, PGUG_02967, PGUG_03258, PGUG_03686, PGUG_03774, PGUG_03900, PGUG_04163, PGUG_04529, PGUG_04717, PGUG_05033, PGUG_05117, PGUG_05352, SHO1, PGUG_05889
Mixed, incl. Osmosensory signaling pathway, and Protein tyrosine phosphatase, catalytic domain: PGUG_00656, PGUG_01054, PGUG_01283, PGUG_02967, PGUG_03258, PGUG_03686, PGUG_03774, PGUG_04163, PGUG_04529, PGUG_04717, PGUG_05033, SHO1, PGUG_05889
Osmosensory signaling pathway, and Mcs4 RR-MAPKKK complex: PGUG_01054, PGUG_03258, PGUG_03686, PGUG_03774, PGUG_04163, SHO1, PGUG_05889
Regulation of calcium-mediated signaling, and Transcription factor, MADS-box: PGUG_00992, PGUG_01253, PGUG_01691, PGUG_02571, PGUG_03900
Pheromone-dependent signal transduction involved in conjugation with cellular fusion, and Hippo signaling pathway - multiple species: PGUG_00265, PGUG_00500, PGUG_01556, PGUG_01558, PGUG_01567, PGUG_01971, PGUG_02011, PGUG_02626, PGUG_03489, PGUG_03755, PGUG_03840, PGUG_03852, PGUG_04334, PGUG_05409
Pheromone-dependent signal transduction involved in conjugation with cellular fusion: PGUG_00500, PGUG_01971, PGUG_03489, PGUG_03840, PGUG_03852, PGUG_04334, PGUG_05409
DNA recombination, and Mismatched DNA binding: PGUG_00037, PGUG_00302, PGUG_00322, PGUG_00452, PGUG_00649, PGUG_00892, PGUG_01101, PGUG_01242, PGUG_01269, PGUG_01358, PGUG_01392, PGUG_01394, PGUG_01499, PGUG_01500, PGUG_01764, PGUG_01790, MSH3, PGUG_01869, PGUG_01964, PGUG_02074, PGUG_02273, PGUG_02306, PGUG_02378, PGUG_02423, PGUG_02502, PGUG_02523, PGUG_02715, PGUG_02812, PGUG_02862, PGUG_02934, PGUG_02937, PGUG_02983, PGUG_03182, PGUG_03193, PGUG_03197, PGUG_03198, PGUG_03302, PGUG_03308, PGUG_03581, PGUG_03649, PGUG_03677, PGUG_03869, PGUG_04172, PGUG_04191, PGUG_04361, PGUG_04464, PGUG_04545, PGUG_04652, PGUG_04669, PGUG_04837, PGUG_04953, PGUG_05154, PGUG_05249, PGUG_05597, PGUG_05750
Mixed, incl. Homologous recombination, and Mismatch repair: PGUG_00322, PGUG_00452, PGUG_00649, PGUG_00892, PGUG_01101, PGUG_01242, PGUG_01269, PGUG_01358, PGUG_01392, PGUG_01499, PGUG_01500, PGUG_01764, PGUG_01790, MSH3, PGUG_01964, PGUG_02074, PGUG_02273, PGUG_02306, PGUG_02378, PGUG_02502, PGUG_02523, PGUG_02715, PGUG_02812, PGUG_02862, PGUG_02934, PGUG_02937, PGUG_03182, PGUG_03193, PGUG_03197, PGUG_03198, PGUG_03302, PGUG_03308, PGUG_03581, PGUG_03649, PGUG_03677, PGUG_03869, PGUG_04172, PGUG_04191, PGUG_04361, PGUG_04545, PGUG_04652, PGUG_04669, PGUG_04837, PGUG_05154, PGUG_05249, PGUG_05597, PGUG_05750
Mixed, incl. Longevity regulating pathway - multiple species, and EFG1/Phd1/StuA family: PGUG_00398, PGUG_00446, PGUG_00669, PGUG_00846, PGUG_01190, PGUG_01522, PGUG_01778, PGUG_02282, PGUG_02462, PGUG_02578, PGUG_03108, PGUG_03478, PGUG_03507, PGUG_03651, PGUG_03911, PGUG_04174, PGUG_04378, PGUG_04779, PGUG_04835, PGUG_04936, PGUG_05232, PGUG_05440, PGUG_05533, PGUG_05571
Mixed, incl. Development of symbiont in host, and Adhesion of symbiont to host: PGUG_02578, PGUG_03108, PGUG_03507, PGUG_03651, PGUG_04174, PGUG_04378, PGUG_04779, PGUG_04835, PGUG_05232, PGUG_05440, PGUG_05533, PGUG_05571
Mixed, incl. TEA/ATTS domain, and Ste12p-Dig1p-Dig2p complex: PGUG_03108, PGUG_04174, PGUG_04378, PGUG_05440, PGUG_05533, PGUG_05571
DNA damage checkpoint signaling, and Homologous recombination: PGUG_00649, PGUG_00892, PGUG_01101, PGUG_01269, PGUG_01358, PGUG_01392, PGUG_01500, PGUG_01790, PGUG_02273, PGUG_02378, PGUG_02715, PGUG_02812, PGUG_02862, PGUG_02934, PGUG_02937, PGUG_03197, PGUG_03198, PGUG_03302, PGUG_03308, PGUG_03581, PGUG_03677, PGUG_03869, PGUG_04172, PGUG_04191, PGUG_04361, PGUG_04652, PGUG_04837, PGUG_05249, PGUG_05597, PGUG_05750
Mixed, incl. PKA activation, and Glucose receptor Git3, N-terminal: PGUG_00398, PGUG_00446, PGUG_00669, PGUG_00846, PGUG_01190, PGUG_01522, PGUG_01778, PGUG_02282, PGUG_02462, PGUG_03478, PGUG_03911, PGUG_04936
PKA activation, and EFG1/Phd1/StuA family: PGUG_00446, PGUG_01522, PGUG_01778, PGUG_02282, PGUG_04936
Homologous recombination, and Single-stranded DNA endodeoxyribonuclease activity: PGUG_00649, PGUG_00892, PGUG_01392, PGUG_01500, PGUG_01790, PGUG_02378, PGUG_02715, PGUG_02862, PGUG_02934, PGUG_02937, PGUG_03677, PGUG_03869, PGUG_04172, PGUG_04191, PGUG_04361, PGUG_04837, PGUG_05249, PGUG_05597
Mixed, incl. Resolution of D-Loop Structures, and Mre11 complex: PGUG_00649, PGUG_01500, PGUG_01790, PGUG_02862, PGUG_02934, PGUG_03677, PGUG_04172, PGUG_04191, PGUG_04361, PGUG_04837, PGUG_05249
Mixed, incl. Calcium, and Calcium ion import across plasma membrane: PGUG_00535, PGUG_00793, PGUG_00945, PGUG_01377, PGUG_01515, PGUG_02039, PGUG_02147, PGUG_02473, PGUG_02819, PGUG_03019, PGUG_03020, PGUG_03310, PGUG_03319, PGUG_03549, PGUG_04034, PGUG_04260, PGUG_04401, PGUG_04665, PGUG_04703, PGUG_05357
Calcium, and Calcium-mediated signaling: PGUG_00535, PGUG_00793, PGUG_00945, PGUG_01515, PGUG_02039, PGUG_02147, PGUG_03319, PGUG_03549, PGUG_04401, PGUG_04665, PGUG_04703
Mixed, incl. Ca2+ pathway, and Ion transport domain: PGUG_00535, PGUG_00793, PGUG_02147, PGUG_03319, PGUG_04665, PGUG_04703
RecQ family helicase-topoisomerase III complex, and AAA domain: PGUG_01500, PGUG_02862, PGUG_02934, PGUG_03677, PGUG_04361, PGUG_04837
Regulation of purine nucleotide catabolic process, and Dilute domain: PGUG_03019, PGUG_03020, PGUG_03310, PGUG_04034, PGUG_04260
Mixed, incl. MTOR signalling, and CD28 dependent PI3K/Akt signaling: PGUG_00434, PGUG_00744, PGUG_00839, PGUG_00897, PGUG_01484, PGUG_01528, CAF20, PGUG_01871, PGUG_01970, PGUG_01986, PGUG_01991, PGUG_01996, PGUG_02746, PGUG_02747, PGUG_02756, PGUG_02775, PGUG_02948, PGUG_03054, PGUG_03111, PGUG_03522, PGUG_03870, PGUG_04190, PGUG_04383, PGUG_04387, PGUG_04427, PGUG_04441, PGUG_04790, PGUG_04818, PGUG_04865, SDS23, PGUG_04927, PGUG_04988, PGUG_05093, PGUG_05224, PGUG_05373, PGUG_05512, PGUG_05703, PGUG_05861
MTOR signalling, and CD28 dependent PI3K/Akt signaling: PGUG_00434, PGUG_00744, PGUG_00839, PGUG_00897, PGUG_01484, PGUG_01528, PGUG_01871, PGUG_01970, PGUG_01986, PGUG_01991, PGUG_02746, PGUG_02747, PGUG_02756, PGUG_02775, PGUG_02948, PGUG_03054, PGUG_03522, PGUG_03870, PGUG_04190, PGUG_04383, PGUG_04387, PGUG_04441, PGUG_04790, PGUG_04818, PGUG_04865, SDS23, PGUG_04927, PGUG_05093, PGUG_05224, PGUG_05373, PGUG_05512, PGUG_05703, PGUG_05861
Energy dependent regulation of mTOR by LKB1-AMPK, and CaM pathway: PGUG_00744, PGUG_00839, PGUG_00897, PGUG_01484, PGUG_01528, PGUG_01970, PGUG_02775, PGUG_03522, PGUG_04818, SDS23, PGUG_04927, PGUG_05093, PGUG_05224, PGUG_05861
AMPK inhibits chREBP transcriptional activation activity, and CaM pathway: PGUG_00744, PGUG_00839, PGUG_01484, PGUG_01970, PGUG_02775, PGUG_04818
Energy dependent regulation of mTOR by LKB1-AMPK, and Serine/threonine-protein kinase Atg1-like: PGUG_00897, PGUG_01528, PGUG_03522, SDS23, PGUG_05093, PGUG_05861
CD28 dependent PI3K/Akt signaling, and Protein autophosphorylation: PGUG_00434, PGUG_01986, PGUG_01991, PGUG_02746, PGUG_02747, PGUG_02948, PGUG_04190, PGUG_04383, PGUG_04387, PGUG_04441, PGUG_04790, PGUG_05373, PGUG_05512, PGUG_05703
TOR complex: PGUG_00434, PGUG_01986, PGUG_02747, PGUG_04190, PGUG_04790, PGUG_05512
